TCA cycle, glyoxylate bypass in Niveibacterium microcysteis HC41

Genome GCF_017161445.1 (Betaproteobacteria); 2 of 2 orthologous groups present.

- AceA, Isocitrate lyase (COG2224; EC 4.1.3.1): JY500_RS15155 (WP_172197713.1, 434 aa)
  D-threo-isocitrate = glyoxylate + succinate
- AceB, Malate synthase (COG2225; EC 2.3.3.9): JY500_RS14200 (WP_206253414.1, 532 aa)
  glyoxylate + acetyl-CoA + H2O = (S)-malate + CoA + H(+)
